Glutamate metabolism in Enterobacter aerogenes ERR2221162
Subsystem of AGORA2 Enterobacter aerogenes ERR2221162, a genome-scale metabolic model of Enterobacter aerogenes ERR2221162, version 2.01. It holds 9 reactions and 11 genes.

1. glutamate racemase, EC 5.1.1.3
   D-Glutamate ⇌ L-glutamate  (cytosol)
   Genes: ERR2221162.contigs.RAST.CDS.2712
   MetaNetX MNXR31606

2. 4-aminobutyrate transaminase, EC 2.6.1.19
   4-Aminobutanoate + 2-Oxoglutarate ⇌ L-glutamate + Succinic semialdehyde  (cytosol)
   Genes: ERR2221162.contigs.RAST.CDS.2318
   MetaNetX MNXR30569

3. L-Alanine Transaminase, EC 2.6.1.2
   2-Oxoglutarate + L-alanine ⇌ L-glutamate + Pyruvate  (cytosol)
   Rhea 19456; KEGG R00258; MetaNetX MNXR95698

4. Glutamine Synthetase, EC 6.3.1.2
   ATP + L-glutamate + Ammonium → ADP + L-glutamine + proton + hydrogenphosphate  (cytosol)
   Genes: ERR2221162.contigs.RAST.CDS.2800
   Rhea 16172; KEGG R00253; MetaNetX MNXR100024

5. glutaminase, EC 1.4.1.13, 1.4.7.1, 3.5.1.2, 3.5.1.38, 4.3.3.6, 6.3.4.2, 6.3.5.2, 6.3.5.4, 6.3.5.5
   L-glutamine + Water → L-glutamate + Ammonium  (cytosol)
   Genes: ERR2221162.contigs.RAST.CDS.3438
   Rhea 15892; KEGG R00256; MetaNetX MNXR100030

6. glutamate dehydrogenase (NADP), EC 1.4.1.4
   L-glutamate + Water + Nicotinamide adenine dinucleotide phosphate ⇌ 2-Oxoglutarate + proton + Nicotinamide adenine dinucleotide phosphate - reduced + Ammonium  (cytosol)
   Genes: ERR2221162.contigs.RAST.CDS.3704
   MetaNetX MNXR82980

7. L-Glutamate:NADP+ oxidoreductase (transaminating), EC 1.4.1.13
   2 L-glutamate + Nicotinamide adenine dinucleotide phosphate ⇌ 2-Oxoglutarate + L-glutamine + proton + Nicotinamide adenine dinucleotide phosphate - reduced  (cytosol)
   Genes: (ERR2221162.contigs.RAST.CDS.3332 or ERR2221162.contigs.RAST.CDS.3419 or ERR2221162.contigs.RAST.CDS.1989) and (ERR2221162.contigs.RAST.CDS.1783 or ERR2221162.contigs.RAST.CDS.3331)
   MetaNetX MNXR31609

8. 1-pyrroline-5-carboxylate dehydrogenase, EC 1.5.1.12
   1-Pyrroline-5-carboxylate + 2 Water + Nicotinamide adenine dinucleotide → L-glutamate + proton + Nicotinamide adenine dinucleotide - reduced  (cytosol)
   Genes: ERR2221162.contigs.RAST.CDS.55
   MetaNetX MNXR69619

9. 1-pyrroline-5-carboxylate dehydrogenase, EC 1.5.1.12
   L-Glutamate 5-semialdehyde + Water + Nicotinamide adenine dinucleotide → L-glutamate + 2 proton + Nicotinamide adenine dinucleotide - reduced  (cytosol)
   Genes: ERR2221162.contigs.RAST.CDS.55
   MetaNetX MNXR32297

Genes: ERR2221162.contigs.RAST.CDS.2318, ERR2221162.contigs.RAST.CDS.2800, ERR2221162.contigs.RAST.CDS.3704, ERR2221162.contigs.RAST.CDS.3438, ERR2221162.contigs.RAST.CDS.3332, ERR2221162.contigs.RAST.CDS.3419, ERR2221162.contigs.RAST.CDS.1989, ERR2221162.contigs.RAST.CDS.1783, ERR2221162.contigs.RAST.CDS.3331, ERR2221162.contigs.RAST.CDS.2712, ERR2221162.contigs.RAST.CDS.55